TRNA-queuosine biosynthesis in Filobacillus milosensis

Class: tRNA modification. Proteins placed by automatic annotation (unreviewed entries).

Member: preQ1 synthase (EC 1.7.1.13). Genes: queF (E3U55_05600, A0A4Y8IRQ9)
  7-aminomethyl-7-carbaguanine + 2 NADP(+) = 7-cyano-7-carbaguanine + 2 NADPH + 3 H(+) [RHEA:13409]
Member: tRNA-guanosine(34) preQ1 transglycosylase (EC 2.4.2.29). Genes: tgt (E3U55_00550, A0A4Y8ISS2)
  7-aminomethyl-7-carbaguanine + guanosine(34) in tRNA = 7-aminomethyl-7-carbaguanosine(34) in tRNA + guanine [RHEA:24104]
Member: S-adenosylmethionine:tRNA ribosyltransferase-isomerase (EC 2.4.99.17). Genes: queA (E3U55_00555, A0A4Y8IWX6)
  7-aminomethyl-7-carbaguanosine(34) in tRNA + S-adenosyl-L-methionine = epoxyqueuosine(34) in tRNA + adenine + L-methionine + 2 H(+) [RHEA:32155]
Member: epoxyqueuosine reductase (EC 1.17.99.6). Genes: queG (E3U55_16565, A0A4Y8IE17)
  epoxyqueuosine(34) in tRNA + AH2 = queuosine(34) in tRNA + A + H2O [RHEA:32159]
